EMBL GEMs Acidiphilium angustum ATCC 35903: Carbohydrates and related molecules
Organism: Acidiphilium angustum ATCC 35903
6 reactions and 5 genes.
The model file names no subsystems; reactions are grouped by the subsystem or pathway that their identifiers have in BiGG, VMH, KEGG or MetaCyc, so a group may be only a fragment of its pathway.

reaction | equation | compartment | EC | gene rule | PMID
Aldehyde dehydrogenase  propanal  NAD | H2O + NAD+ + Propanal => 2 H+ + NADH + Propionate (n-C3:0) | cytosol | - | WP_029311773.1 | -
FORAMD | H2O + Formamide => Formate + Ammonium | cytosol | 3.5.1.49 | WP_029310995.1 | -
Galactarate dehydratase | D Galactarate => H2O + 5 Dehydro 4 deoxy D glucarate | cytosol | 4.2.1.42 | WP_029311746.1 | -
5 dehydro 4 deoxyglucarate aldolase | 5 Dehydro 4 deoxy D glucarate => Pyruvate + 2 Hydroxy 3 oxopropanoate | cytosol | 4.1.2.20 | - | -
2 hydroxy 3 oxopropionate reductase  NAD | (R)-Glycerate + NAD+ <=> H+ + NADH + 2 Hydroxy 3 oxopropanoate | cytosol | 1.1.1, 1.1.1.60 | WP_029312101.1 | -
Tartrate decarboxylase | H+ + L-tartrate => CO2 + (R)-Glycerate | cytosol | 4.1.1.73 | WP_029312964.1 | -